Regulon: Carubv10001064m.g targets
Species: Capsella rubella
Database: PlantRegMap
Method: promoter scan with the factor's binding motif, no further support

Genes with the motif in their promoter (230):
Carubv10001472m.g, Carubv10028569m.g, Carubv10013748m.g, Carubv10019060m.g, Carubv10003559m.g, Carubv10026172m.g, Carubv10024097m.g, Carubv10008392m.g, Carubv10018671m.g, Carubv10003130m.g, Carubv10007347m.g, Carubv10009115m.g, Carubv10027719m.g, Carubv10008204m.g, Carubv10006355m.g, Carubv10018936m.g, Carubv10002735m.g, Carubv10021388m.g, Carubv10008175m.g, Carubv10011398m.g, Carubv10027466m.g, Carubv10011294m.g, Carubv10021076m.g, Carubv10015730m.g, Carubv10026499m.g,
Carubv10020573m.g, Carubv10007864m.g, Carubv10010817m.g, Carubv10004845m.g, Carubv10011517m.g, Carubv10023169m.g, Carubv10014953m.g, Carubv10025344m.g, Carubv10013802m.g, Carubv10009580m.g, Carubv10017529m.g, Carubv10013058m.g, Carubv10000097m.g, Carubv10004735m.g, Carubv10026238m.g, Carubv10001442m.g, Carubv10010776m.g, Carubv10024883m.g, Carubv10021024m.g, Carubv10006295m.g, Carubv10021665m.g, Carubv10003527m.g, Carubv10011118m.g, Carubv10011586m.g, Carubv10001686m.g,
Carubv10005481m.g, Carubv10016527m.g, Carubv10027523m.g, Carubv10022802m.g, Carubv10026747m.g, Carubv10028656m.g, Carubv10018343m.g, Carubv10026758m.g, Carubv10025907m.g, Carubv10016868m.g, Carubv10000742m.g, Carubv10027030m.g, Carubv10022672m.g, Carubv10006417m.g, Carubv10009653m.g, Carubv10022265m.g, Carubv10000938m.g, Carubv10026312m.g, Carubv10028516m.g, Carubv10025326m.g, Carubv10020419m.g, Carubv10023267m.g, Carubv10024290m.g, Carubv10011301m.g, Carubv10007135m.g,
Carubv10001836m.g, Carubv10001050m.g, Carubv10027619m.g, Carubv10011531m.g, Carubv10007668m.g, Carubv10010274m.g, Carubv10028364m.g, Carubv10025495m.g, Carubv10018461m.g, Carubv10017465m.g, Carubv10019495m.g, Carubv10019054m.g, Carubv10027408m.g, Carubv10003626m.g, Carubv10005707m.g, Carubv10008697m.g, Carubv10019573m.g, Carubv10015429m.g, Carubv10003176m.g, Carubv10009227m.g, Carubv10022617m.g, Carubv10011913m.g, Carubv10006285m.g, Carubv10015437m.g, Carubv10000654m.g,
Carubv10006783m.g, Carubv10001480m.g, Carubv10003165m.g, Carubv10017399m.g, Carubv10013554m.g, Carubv10015114m.g, Carubv10008888m.g, Carubv10003590m.g, Carubv10000397m.g, Carubv10023691m.g, Carubv10003958m.g, Carubv10025739m.g, Carubv10018483m.g, Carubv10002759m.g, Carubv10026095m.g, Carubv10001476m.g, Carubv10011657m.g, Carubv10026507m.g, Carubv10014256m.g, Carubv10002521m.g, Carubv10023578m.g, Carubv10023464m.g, Carubv10002312m.g, Carubv10006093m.g, Carubv10015266m.g,
Carubv10026307m.g, Carubv10005654m.g, Carubv10002798m.g, Carubv10018375m.g, Carubv10001915m.g, Carubv10024919m.g, Carubv10012132m.g, Carubv10026788m.g, Carubv10006971m.g, Carubv10008088m.g, Carubv10015453m.g, Carubv10028164m.g, Carubv10012408m.g, Carubv10006504m.g, Carubv10026753m.g, Carubv10011795m.g, Carubv10000540m.g, Carubv10011649m.g, Carubv10027593m.g, Carubv10006756m.g, Carubv10004389m.g, Carubv10000493m.g, Carubv10019442m.g, Carubv10003219m.g, Carubv10000942m.g,
Carubv10012404m.g, Carubv10024617m.g, Carubv10027694m.g, Carubv10014052m.g, Carubv10003022m.g, Carubv10004620m.g, Carubv10020452m.g, Carubv10015397m.g, Carubv10024460m.g, Carubv10008705m.g, Carubv10028625m.g, Carubv10017061m.g, Carubv10010231m.g, Carubv10019631m.g, Carubv10006871m.g, Carubv10025762m.g, Carubv10018110m.g, Carubv10023207m.g, Carubv10019282m.g, Carubv10019304m.g, Carubv10015479m.g, Carubv10019027m.g, Carubv10005735m.g, Carubv10007711m.g, Carubv10012243m.g,
Carubv10021043m.g, Carubv10005933m.g, Carubv10018188m.g, Carubv10006195m.g, Carubv10011528m.g, Carubv10028380m.g, Carubv10019048m.g, Carubv10002112m.g, Carubv10026961m.g, Carubv10016322m.g, Carubv10005091m.g, Carubv10024787m.g, Carubv10000488m.g, Carubv10002796m.g, Carubv10025877m.g, Carubv10027543m.g, Carubv10006300m.g, Carubv10020487m.g, Carubv10021637m.g, Carubv10001153m.g, Carubv10020512m.g, Carubv10004552m.g, Carubv10009423m.g, Carubv10005124m.g, Carubv10020947m.g,
Carubv10015819m.g, Carubv10003092m.g, Carubv10002667m.g, Carubv10016892m.g, Carubv10019100m.g, Carubv10020571m.g, Carubv10021860m.g, Carubv10007553m.g, Carubv10006201m.g, Carubv10009388m.g, Carubv10005148m.g, Carubv10000965m.g, Carubv10016331m.g, Carubv10018710m.g, Carubv10025229m.g, Carubv10004016m.g, Carubv10001421m.g, Carubv10026262m.g, Carubv10023349m.g, Carubv10001257m.g, Carubv10008908m.g, Carubv10003119m.g, Carubv10003800m.g, Carubv10028452m.g, Carubv10027762m.g,
Carubv10016565m.g, Carubv10000847m.g, Carubv10013600m.g, Carubv10004798m.g, Carubv10013244m.g
